L-threonine biosynthesis in Pricia antarctica

Class: Amino-acid biosynthesis. Proteins placed by automatic annotation (unreviewed entries).

Sub-pathway: L-threonine from L-aspartate
Step 1 of 5: aspartate kinase (EC 2.7.2.4). Genes: SAMN05421636_101153 (A0A1G6W1R1)
  L-aspartate + ATP = 4-phospho-L-aspartate + ADP [RHEA:23776]
Step 1 of 5: aspartate kinase (EC 2.7.2.4); homoserine dehydrogenase (EC 1.1.1.3). Genes: SAMN05421636_107301 (A0A1G7FWA5), SAMN05421636_108262 (A0A1G7GRV2)
  L-aspartate + ATP = 4-phospho-L-aspartate + ADP [RHEA:23776]
  L-homoserine + NAD(+) = L-aspartate 4-semialdehyde + NADH + H(+) [RHEA:15757]
  L-homoserine + NADP(+) = L-aspartate 4-semialdehyde + NADPH + H(+) [RHEA:15761]
Step 2 of 5: aspartate-semialdehyde dehydrogenase (EC 1.2.1.11). Genes: asd (SAMN05421636_10986, A0A1G7HAT3)
  L-aspartate 4-semialdehyde + phosphate + NADP(+) = 4-phospho-L-aspartate + NADPH + H(+) [RHEA:24284]
Step 4 of 5: homoserine kinase (EC 2.7.1.39). Genes: thrB (SAMN05421636_107300, A0A1G7FVV0)
  L-homoserine + ATP = O-phospho-L-homoserine + ADP + H(+) [RHEA:13985]
Step 5 of 5: threonine synthase (EC 4.2.3.1). Genes: SAMN05421636_107299 (A0A1G7FVP9)
  O-phospho-L-homoserine + H2O = L-threonine + phosphate [RHEA:10840]
